RNA processing > organelle machinery > RNA modification > C-to-U RNA editing > PPR-type RNA editing factor activities > RNA editing factor (DEK36)
Triticum dicoccoides, MapMan bin assignment (PLAZA 5.0)

Identifier: 16.11.3.3.4.36
Parent bin: RNA processing > organelle machinery > RNA modification > C-to-U RNA editing > PPR-type RNA editing factor activities

Genes assigned to this bin (2):
- TRIDC5AG060340
- TRIDC5BG064320
